N-Glycan biosynthesis - Macaca thibetana thibetana (Pere David's macaque)
KEGG pathway mthb00510
Organism: Macaca thibetana thibetana (Pere David's macaque) (Eukaryotes > Animals > Mammals > Primates)
Derived from the reference map by orthology, which does not show that the pathway is active here.
Class: Metabolism > Glycan biosynthesis and metabolism

N-glycans or asparagine-linked glycans are major constituents of glycoproteins in eukaryotes. N-glycans are covalently attached to asparagine with the consensus sequence of Asn-X-Ser/Thr by an N-glycosidic bond, GlcNAc b1- Asn. Biosynthesis of N-glycans begins on the cytoplasmic face of the ER membrane with the transferase reaction of UDP-GlcNAc and the lipid-like precursor P-Dol (dolichol phosphate) to generate GlcNAc a1- PP-Dol. After sequential addition of monosaccharides by ALG glycosyltransferases, the N-glycan precursor is attached by the OST (oligosaccharyltransferase) complex to the polypeptide chain that is being synthesized and translocated through the ER membrane. The protein-bound N-glycan precursor is subsequently trimmed, extended, and modified in the ER and Golgi by a complex series of reactions catalyzed by membrane-bound glycosidases and glycosyltransferases. N-glycans thus synthesized are classified into three types: high-mannose type, complex type, and hybrid type. Defects in N-glycan biosynthesis lead to a variety of human diseases known as congenital disorders of glycosylation.

[N-glycan precursor biosynthesis (module M00055, complete in this genome)]
1) Dolichyl phosphate => N-Acetyl-D-glucosaminyldiphosphodolichol. UDP-N-acetyl-alpha-D-glucosamine + Dolichyl phosphate <=> UMP + N-Acetyl-D-glucosaminyldiphosphodolichol (R05969, EC 2.7.8.15). Catalysed by UDP-N-acetylglucosamine--dolichyl-phosphate N-acetylglucosaminephosphotransferase: DPAGT1 (126936053).
2) N-Acetyl-D-glucosaminyldiphosphodolichol => N,N'-Chitobiosyldiphosphodolichol. UDP-N-acetyl-D-glucosamine + N-Acetyl-D-glucosaminyldiphosphodolichol <=> UDP + N,N'-Chitobiosyldiphosphodolichol (R05970, EC 2.4.1.141). Catalysed by beta-1,4-N-acetylglucosaminyltransferase: ALG13 (126946458); beta-1,4-N-acetylglucosaminyltransferase: ALG14 (126947587).
3) N,N'-Chitobiosyldiphosphodolichol => (GlcNAc)2 (Man)1 (PP-Dol)1. GDP-D-mannose + N,N'-Chitobiosyldiphosphodolichol <=> GDP + G00003 (R05972, EC 2.4.1.142). Catalysed by beta-1,4-mannosyltransferase: ALG1 (126944655).
4) (GlcNAc)2 (Man)1 (PP-Dol)1 => (GlcNAc)2 (Man)2 (PP-Dol)1. GDP-D-mannose + G00003 <=> GDP + G00004 (R05973, EC 2.4.1.132). Catalysed by alpha-1,3/alpha-1,6-mannosyltransferase: ALG2 (126938062).
5) (GlcNAc)2 (Man)2 (PP-Dol)1 => (GlcNAc)2 (Man)3 (PP-Dol)1. GDP-D-mannose + G00004 <=> GDP + G00005 (R06238, EC 2.4.1.257). Catalysed by alpha-1,3/alpha-1,6-mannosyltransferase: ALG2.
6) (GlcNAc)2 (Man)3 (PP-Dol)1 => (GlcNAc)2 (Man)4 (PP-Dol)1. G00005 + GDP-D-mannose <=> G10526 + GDP (R06127, EC 2.4.1.131). Catalysed by alpha-1,2-mannosyltransferase: ALG11 (126940433).
7) (GlcNAc)2 (Man)4 (PP-Dol)1 => (GlcNAc)2 (Man)5 (PP-Dol)1. G10526 + GDP-D-mannose <=> G00006 + GDP (R06128, EC 2.4.1.131). Catalysed by alpha-1,2-mannosyltransferase: ALG11.
8) (GlcNAc)2 (Man)5 (PP-Dol)1 => (GlcNAc)2 (Man)6 (PP-Dol)1. Dolichyl phosphate D-mannose + G00006 <=> Dolichyl phosphate + G10595 (R06258, EC 2.4.1.258). Catalysed by alpha-1,3-mannosyltransferase: ALG3 (126948431).
9) (GlcNAc)2 (Man)6 (PP-Dol)1 => (GlcNAc)2 (Man)7 (PP-Dol)1. Dolichyl phosphate D-mannose + G10595 <=> Dolichyl phosphate + G10596 (R06259, EC 2.4.1.259). Catalysed by alpha-1,2-mannosyltransferase: ALG9 (126935786).
10) (GlcNAc)2 (Man)7 (PP-Dol)1 => (GlcNAc)2 (Man)8 (PP-Dol)1. Dolichyl phosphate D-mannose + G10596 <=> Dolichyl phosphate + G10597 (R06260, EC 2.4.1.260). Catalysed by alpha-1,6-mannosyltransferase: ALG12 (126929458).
11) (GlcNAc)2 (Man)8 (PP-Dol)1 => (GlcNAc)2 (Man)9 (PP-Dol)1. Dolichyl phosphate D-mannose + G10597 <=> Dolichyl phosphate + G00007 (R06261, EC 2.4.1.261). Catalysed by alpha-1,2-mannosyltransferase: ALG9.
12) From the substrate of step 1: Dolichyl phosphate => Dolichyl beta-D-glucosyl phosphate. UDP-glucose + Dolichyl phosphate <=> UDP + Dolichyl beta-D-glucosyl phosphate (R01005, EC 2.4.1.117). Catalysed by dolichyl-phosphate beta-glucosyltransferase: ALG5 (126940312).
13) Dolichyl beta-D-glucosyl phosphate + (GlcNAc)2 (Man)9 (PP-Dol)1 => (Glc)1 (GlcNAc)2 (Man)9 (PP-Dol)1. Dolichyl D-glucosyl phosphate + G00007 <=> Dolichyl phosphate + G10598 (R06262, EC 2.4.1.267). Catalysed by alpha-1,3-glucosyltransferase: ALG6 (126934909).
14) (Glc)1 (GlcNAc)2 (Man)9 (PP-Dol)1 => (Glc)2 (GlcNAc)2 (Man)9 (PP-Dol)1. Dolichyl D-glucosyl phosphate + G10598 <=> Dolichyl phosphate + G10599 (R06263, EC 2.4.1.265). Catalysed by alpha-1,3-glucosyltransferase: ALG8 (126935702).
15) (Glc)2 (GlcNAc)2 (Man)9 (PP-Dol)1 => (Glc)3 (GlcNAc)2 (Man)9 (PP-Dol)1. Dolichyl D-glucosyl phosphate + G10599 <=> Dolichyl phosphate + G00008 (R06264, EC 2.4.1.256). Catalysed by alpha-1,2-glucosyltransferase: 126931714.

[N-glycan biosynthesis, complex type (module M00075, complete in this genome)]
1) (GlcNAc)3 (Man)5 (Asn)1 => (GlcNAc)3 (Man)3 (Asn)1. G00013 + 2 H2O <=> G00014 + 2 alpha-D-Mannose (R05984, EC 3.2.1.114). Catalysed by alpha-mannosidase II: MAN2A1 (126956217), MAN2A2 (126958892).
2) (GlcNAc)3 (Man)3 (Asn)1 => (GlcNAc)4 (Man)3 (Asn)1. UDP-N-acetyl-D-glucosamine + G00014 <=> UDP + G00015 (R05985, EC 2.4.1.143). Catalysed by alpha-1,6-mannosyl-glycoprotein beta-1,2-N-acetylglucosaminyltransferase: MGAT2 (126958513).
3) (GlcNAc)4 (Man)3 (Asn)1 => (GlcNAc)5 (Man)3 (Asn)1. UDP-N-acetyl-D-glucosamine + G00015 <=> UDP + G00019 (R05986, EC 2.4.1.144). Catalysed by beta-1,4-mannosyl-glycoprotein beta-1,4-N-acetylglucosaminyltransferase: MGAT3 (126963716).
4) From the product of step 2: (GlcNAc)4 (Man)3 (Asn)1 => (GlcNAc)5 (Man)3 (Asn)1. UDP-N-acetyl-D-glucosamine + G00015 <=> UDP + G00020 (R05987, EC 2.4.1.145). Catalysed by alpha-1,3-mannosylglycoprotein beta-1,4-N-acetylglucosaminyltransferase A/B: MGAT4A (126934300), MGAT4D (126954610), MGAT4B (126956899).
5) (GlcNAc)5 (Man)3 (Asn)1 => (GlcNAc)6 (Man)3 (Asn)1. UDP-N-acetyl-D-glucosamine + G00020 <=> UDP + G00021 (R05991, EC 2.4.1.155). Catalysed by alpha-1,3(6)-mannosylglycoprotein beta-1,6-N-acetyl-glucosaminyltransferase: MGAT5 (126932233); mannosyl alpha-1,6-glycoprotein beta-1,6-N-acetyl-glucosaminyltransferase, isozyme B: MGAT5B (126939176).
6) (GlcNAc)6 (Man)3 (Asn)1 => (GlcNAc)7 (Man)3 (Asn)1. UDP-N-acetyl-D-glucosamine + G00021 <=> UDP + G00022 (R05992, EC 2.4.1.201). Catalysed by alpha-1,3-mannosylglycoprotein beta-1,4-N-acetylglucosaminyltransferase C: MGAT4C (126931328), 126939017.
7) From the product of step 2: (GlcNAc)4 (Man)3 (Asn)1 => Core fucose. GDP-L-fucose + G00015 <=> GDP + Core fucose (R05988, EC 2.4.1.68). Catalysed by glycoprotein 6-alpha-L-fucosyltransferase: FUT8 (126959752).
8) Core fucose => (Gal)2 (GlcNAc)4 (LFuc)1 (Man)3 (Asn)1. 2 UDP-D-galactose + Core fucose <=> 2 UDP + G00017 (R05989, EC 2.4.1.38). Catalysed by beta-1,4-galactosyltransferase 1: B4GALT1 (126937402); beta-1,4-galactosyltransferase 2: B4GALT2 (126959970); beta-1,4-galactosyltransferase 3: B4GALT3 (126935950).
9) (Gal)2 (GlcNAc)4 (LFuc)1 (Man)3 (Asn)1 => DS 3. 2 CMP-N-acetylneuraminate + G00017 <=> 2 CMP + DS 3 (R05990, EC 2.4.3.1). Catalysed by beta-galactoside alpha-2,6-sialyltransferase (sialyltransferase 1): ST6GAL1 (126946358).

[N-glycan precursor trimming (module M00073, complete in this genome)]
1) (Glc)3 (GlcNAc)2 (Man)9 (Asn)1 => (Glc)2 (GlcNAc)2 (Man)9 (Asn)1. H2O + G00009 <=> beta-D-Glucose + G00171 (R05979, EC 3.2.1.106). Catalysed by mannosyl-oligosaccharide glucosidase: MOGS (126934015).
2) (Glc)2 (GlcNAc)2 (Man)9 (Asn)1 => (Glc)1 (GlcNAc)2 (Man)9 (Asn)1. H2O + G00171 <=> D-Glucose + G00010 (R05980, EC 3.2.1.207). Catalysed by mannosyl-oligosaccharide alpha-1,3-glucosidase: GANAB (126935455).
3) (Glc)1 (GlcNAc)2 (Man)9 (Asn)1 => (GlcNAc)2 (Man)9 (Asn)1. H2O + G00010 <=> D-Glucose + G00011 (R05981, EC 3.2.1.207). Catalysed by mannosyl-oligosaccharide alpha-1,3-glucosidase: GANAB.
4) (GlcNAc)2 (Man)9 (Asn)1 => (GlcNAc)2 (Man)8 (Asn)1. H2O + G00011 <=> D-Mannose + G10694 (R06722, EC 3.2.1.209). Catalysed by endoplasmic reticulum Man9GlcNAc2 1,2-alpha-mannosidase: MAN1B1 (126937137).
5) (GlcNAc)2 (Man)8 (Asn)1 => (GlcNAc)2 (Man)5 (Asn)1. G10694 + 3 H2O <=> G00012 + 3 D-Mannose (R12479, EC 3.2.1.113). Catalysed by mannosyl-oligosaccharide alpha-1,2-mannosidase: MAN1A2 (126947896), MAN1A1 (126953288), MAN1C1 (126955096).

[Further reactions]
  (Glc)3 (GlcNAc)2 (Man)9 (PP-Dol)1 + Protein asparagine => Dolichyl diphosphate + (Glc)3 (GlcNAc)2 (Man)9 (Asn)1. Protein asparagine + G00008 <=> Dolichyl diphosphate + G00009 (R05976, EC 2.4.99.18). Catalysed by dolichyl-diphosphooligosaccharide---protein glycosyltransferase: 126930160, STT3A (126934852), STT3B (126948052); dolichyl-diphosphooligosaccharide---protein glycosyltransferase subunit 1 (ribophorin I): RPN1 (126949120); dolichyl-diphosphooligosaccharide---protein glycosyltransferase subunit 2 (ribophorin II): RPN2 (126964194); dolichyl-diphosphooligosaccharide---protein glycosyltransferase subunit DAD1/OST2: DAD1 (126958361); dolichyl-diphosphooligosaccharide---protein glycosyltransferase subunit DDOST/WBP1: DDOST (126955297); dolichyl-diphosphooligosaccharide---protein glycosyltransferase subunit MAGT1/TUSC3: MAGT1 (126946251), 126960273, TUSC3 (126961627); oligosaccharyltransferase complex subunit OSTC: 126940475, OSTC (126954953); transmembrane protein 258: TMEM258 (126935538), 126938618; dolichyl-diphosphooligosaccharide--protein glycosyltransferase subunit KCP2: KRTCAP2 (126934801).
  Dolichol => Dolichyl phosphate. CTP + Dolichol <=> CDP + Dolichyl phosphate (R01018, EC 2.7.1.108). Catalysed by dolichol kinase: DOLK (126936967).
  GDP-mannose + Dolichyl phosphate => Dolichyl phosphate D-mannose. GDP-mannose + Dolichyl phosphate <=> GDP + Dolichyl phosphate D-mannose (R01009, EC 2.4.1.83). Catalysed by dolichol-phosphate mannosyltransferase: DPM1 (126964392); dolichol phosphate-mannose biosynthesis regulatory protein: DPM2 (126937123); dolichol-phosphate mannosyltransferase subunit 3: DPM3 (126935150).
  (GlcNAc)2 (Man)5 (Asn)1 => (GlcNAc)3 (Man)5 (Asn)1. UDP-N-acetyl-D-glucosamine + G00012 <=> UDP + G00013 (R05983, EC 2.4.1.101). Catalysed by alpha-1,3-mannosyl-glycoprotein beta-1,2-N-acetylglucosaminyltransferase: MGAT1 (126955955).
  Dolichyl diphosphate => Dolichyl phosphate. Dolichyl diphosphate + H2O <=> Dolichyl phosphate + Orthophosphate (R01004, EC 3.6.1.43). Catalysed by dolichyldiphosphatase: DOLPP1 (126937071).
  Polyprenol => Dolichol. Dolichol + NADP+ <=> Polyprenol + NADPH + H+ (R12299, EC 1.3.1.94). Catalysed by 3-oxo-5-alpha-steroid 4-dehydrogenase 3 / polyprenol reductase: SRD5A3 (126954746).
  Polyprenol => ditrans,polycis-Polyprenal. Polyprenol + NAD+ <=> ditrans,polycis-Polyprenal + NADH + H+ (R13402, EC 1.1.1.441). Catalysed by polyprenol dehydrogenase [NAD(P)H]: 126946842, DHRSX (126947116).
  ditrans,polycis-Polyprenal => Dolichal. Dolichal + NADP+ <=> ditrans,polycis-Polyprenal + NADPH + H+ (R13444, EC 1.3.1.94). Catalysed by 3-oxo-5-alpha-steroid 4-dehydrogenase 3 / polyprenol reductase: SRD5A3.
  Dolichal => Dolichol. Dolichol + NADP+ <=> Dolichal + NADPH + H+ (R13403, EC 1.1.1.441). Catalysed by polyprenol dehydrogenase [NAD(P)H]: 126946842, DHRSX.

[Interactions and regulation (reference wiring, genes placed by orthology)]
  MAN1B1 is linked to MAN1A2/MAN1A1/MAN1C1 (relation type not given).
  MAN1A2/MAN1A1/MAN1C1 is linked to MGAT1 (relation type not given).

[Other genes on the map]
  ST6GAL2 (126933913): beta-galactoside alpha-2,6-sialyltransferase (sialyltransferase 2) [K00779; EC 2.4.3.1]

[Compounds on the reference map, across all species]
GDP-mannose; Dolichyl phosphate; Dolichol; Dolichyl diphosphate; Dolichyl beta-D-glucosyl phosphate; Protein asparagine; Dolichyl phosphate D-mannose; Polyprenol; ditrans,polycis-Polyprenal; Dolichal; N-Acetyl-D-glucosaminyldiphosphodolichol; N,N'-Chitobiosyldiphosphodolichol; (GlcNAc)2 (Man)1 (PP-Dol)1; (GlcNAc)2 (Man)2 (PP-Dol)1; (GlcNAc)2 (Man)3 (PP-Dol)1; (GlcNAc)2 (Man)5 (PP-Dol)1; (GlcNAc)2 (Man)9 (PP-Dol)1; (Glc)3 (GlcNAc)2 (Man)9 (PP-Dol)1; (Glc)3 (GlcNAc)2 (Man)9 (Asn)1; (Glc)1 (GlcNAc)2 (Man)9 (Asn)1; (GlcNAc)2 (Man)9 (Asn)1; (GlcNAc)2 (Man)5 (Asn)1; (GlcNAc)3 (Man)5 (Asn)1; (GlcNAc)3 (Man)3 (Asn)1; (GlcNAc)4 (Man)3 (Asn)1; Core fucose; (Gal)2 (GlcNAc)4 (LFuc)1 (Man)3 (Asn)1; DS 3; (GlcNAc)5 (Man)3 (Asn)1; (GlcNAc)5 (Man)3 (Asn)1; (GlcNAc)6 (Man)3 (Asn)1; (GlcNAc)7 (Man)3 (Asn)1; (Glc)2 (GlcNAc)2 (Man)9 (Asn)1; (GlcNAc)2 (Man)4 (PP-Dol)1; (GlcNAc)2 (Man)6 (PP-Dol)1; (GlcNAc)2 (Man)7 (PP-Dol)1; (GlcNAc)2 (Man)8 (PP-Dol)1; (Glc)1 (GlcNAc)2 (Man)9 (PP-Dol)1; (Glc)2 (GlcNAc)2 (Man)9 (PP-Dol)1; (GlcNAc)2 (Man)8 (Asn)1

[Modules complete in this genome]
  N-glycan precursor biosynthesis (M00055)
  N-glycosylation by oligosaccharyltransferase (M00072)
  N-glycan precursor trimming (M00073)
  N-glycan biosynthesis, complex type (M00075)

[Related pathways]
  Fructose and mannose metabolism; Other glycan degradation; Various types of N-glycan biosynthesis; Mannose type O-glycan biosynthesis; Amino sugar and nucleotide sugar metabolism; Glycosaminoglycan biosynthesis - keratan sulfate; Glycosylphosphatidylinositol (GPI)-anchor biosynthesis; Terpenoid backbone biosynthesis
